# Biotin metabolism - Alkalilimnicola ehrlichii
KEGG pathway aeh00780
Organism: Alkalilimnicola ehrlichii (Prokaryotes > Bacteria > other Gammaproteobacteria > Alkalilimnicola)
The steps and any description are KEGG's general ones. This genome's genes are matched to them by orthology.
Class: Metabolism > Metabolism of cofactors and vitamins

Biotin (vitamin H or vitamin B7) is the essential cofactor of biotin-dependent carboxylases, such as pyruvate carboxylase and acetyl-CoA carboxylase. Mammals cannot synthesize biotin, while in bacteria, fungi, and plants it is synthesized from pimelate thioester through different pathways. In E. coli and many organisms, pimelate thioester is derived from malonyl-ACP. The pathway starts with the methylation to malonyl-ACP methyl ester, followed by the fatty acid chain elongation cycle to form pimeloyl-ACP methyl ester, which is then demethylated to form pimeloyl-ACP. Pimeloyl-ACP is converted to biotin through the final four steps in the biotin bicyclic ring assembly, which are conserved among biotin-producing organisms. In B. subtilis, biotin is derived from pimeloyl-ACP formed by oxidative cleavage of long-chain acyl-ACPs. Some bacteria synthesize biotin from pimeloyl-CoA derived from pimelate. Biotin is covalently attached to biotin-dependent carboxylase by biotin protein ligase, also known as holocarboxylase synthase in mammals, to form an active holocarboxylase. After degradation of the biotinylated carboxylase into biocytin, it is further degraded by biotinidase to release free biotin, which is recycled in holocarboxylase synthesis. Biotin is catabolized by beta-oxidation of the valeric acid side chain or oxidation of sulfur in the heterocyclic ring.

Pimeloyl-ACP biosynthesis, BioC-BioH pathway, malonyl-ACP => pimeloyl-ACP (module M00572, complete in this genome):
1) Malonyl-[acyl-carrier protein] => Malonyl-[acp] methyl ester. S-Adenosyl-L-methionine + Malonyl-[acyl-carrier protein] <=> S-Adenosyl-L-homocysteine + Malonyl-[acp] methyl ester (R09543, EC 2.1.1.197). Catalysed by malonyl-CoA O-methyltransferase: Mlg_2433.
2) Malonyl-[acp] methyl ester => 3-Ketoglutaryl-[acp] methyl ester. Malonyl-[acp] methyl ester + Malonyl-[acyl-carrier protein] <=> 3-Ketoglutaryl-[acp] methyl ester + CO2 + Acyl-carrier protein (R10115, EC 2.3.1.179, 2.3.1.41). Catalysed by 3-oxoacyl-[acyl-carrier-protein] synthase I: Mlg_1373; 3-oxoacyl-[acyl-carrier-protein] synthase II: Mlg_1419.
3) 3-Ketoglutaryl-[acp] methyl ester => 3-Hydroxyglutaryl-[acp] methyl ester. 3-Ketoglutaryl-[acp] methyl ester + NADPH + H+ <=> 3-Hydroxyglutaryl-[acp] methyl ester + NADP+ (R10116, EC 1.1.1.100). Catalysed by 3-oxoacyl-[acyl-carrier protein] reductase: Mlg_1421.
4) 3-Hydroxyglutaryl-[acp] methyl ester => Enoylglutaryl-[acp] methyl ester. 3-Hydroxyglutaryl-[acp] methyl ester <=> Enoylglutaryl-[acp] methyl ester + H2O (R10117, EC 4.2.1.59). Catalysed by 3-hydroxyacyl-[acyl-carrier-protein] dehydratase: Mlg_1853.
5) Enoylglutaryl-[acp] methyl ester => Glutaryl-[acp] methyl ester. Enoylglutaryl-[acp] methyl ester + NADPH + H+ <=> Glutaryl-[acp] methyl ester + NADP+ (R10118, EC 1.3.1.10). Catalysed by enoyl-[acyl-carrier protein] reductase I: Mlg_2379, Mlg_2277.
6) Glutaryl-[acp] methyl ester => 3-Ketopimeloyl-[acp] methyl ester. Glutaryl-[acp] methyl ester + Malonyl-[acyl-carrier protein] <=> 3-Ketopimeloyl-[acp] methyl ester + CO2 + Acyl-carrier protein (R10119, EC 2.3.1.179, 2.3.1.41). Catalysed by 3-oxoacyl-[acyl-carrier-protein] synthase I: Mlg_1373; 3-oxoacyl-[acyl-carrier-protein] synthase II: Mlg_1419.
7) 3-Ketopimeloyl-[acp] methyl ester => 3-Hydroxypimeloyl-[acp] methyl ester. 3-Ketopimeloyl-[acp] methyl ester + NADPH + H+ <=> 3-Hydroxypimeloyl-[acp] methyl ester + NADP+ (R10120, EC 1.1.1.100). Catalysed by 3-oxoacyl-[acyl-carrier protein] reductase: Mlg_1421.
8) 3-Hydroxypimeloyl-[acp] methyl ester => Enoylpimeloyl-[acp] methyl ester. 3-Hydroxypimeloyl-[acp] methyl ester <=> Enoylpimeloyl-[acp] methyl ester + H2O (R10121, EC 4.2.1.59). Catalysed by 3-hydroxyacyl-[acyl-carrier-protein] dehydratase: Mlg_1853.
9) Enoylpimeloyl-[acp] methyl ester => Pimeloyl-[acyl-carrier protein] methyl ester. Enoylpimeloyl-[acp] methyl ester + NADPH + H+ <=> Pimeloyl-[acyl-carrier protein] methyl ester + NADP+ (R10122, EC 1.3.1.10). Catalysed by enoyl-[acyl-carrier protein] reductase I: Mlg_2379, Mlg_2277.
10) Pimeloyl-[acyl-carrier protein] methyl ester => Pimeloyl-[acyl-carrier protein]. Pimeloyl-[acyl-carrier protein] methyl ester + H2O <=> Pimeloyl-[acyl-carrier protein] + Methanol (R09725, EC 3.1.1.85). Catalysed by pimeloyl-[acyl-carrier protein] methyl ester esterase: Mlg_2434.

Biotin biosynthesis, pimeloyl-ACP/CoA => biotin (module M00123, complete in this genome):
1) Pimeloyl-[acyl-carrier protein] => 8-Amino-7-oxononanoate. Pimeloyl-[acyl-carrier protein] + L-Alanine <=> 8-Amino-7-oxononanoate + Acyl-carrier protein + CO2 (R10124, EC 2.3.1.47). Catalysed by 8-amino-7-oxononanoate synthase: Mlg_2435.
2) New starting compound: Pimeloyl-CoA => 8-Amino-7-oxononanoate. Pimeloyl-CoA + L-Alanine <=> 8-Amino-7-oxononanoate + CoA + CO2 (R03210, EC 2.3.1.47). Catalysed by 8-amino-7-oxononanoate synthase: Mlg_2435.
3) 8-Amino-7-oxononanoate => 7,8-Diaminononanoate. S-Adenosyl-L-methionine + 8-Amino-7-oxononanoate <=> S-Adenosyl-4-methylthio-2-oxobutanoate + 7,8-Diaminononanoate (R03231, EC 2.6.1.62). Catalysed by adenosylmethionine---8-amino-7-oxononanoate aminotransferase: Mlg_0362.
4) 7,8-Diaminononanoate => Dethiobiotin. ATP + 7,8-Diaminononanoate + CO2 <=> ADP + Orthophosphate + Dethiobiotin (R03182, EC 6.3.3.3). Catalysed by dethiobiotin synthetase: Mlg_0292.
5) Dethiobiotin => Biotin. Dethiobiotin + Sulfur donor + 2 S-Adenosyl-L-methionine + 2 e- + 2 H+ <=> Biotin + 2 L-Methionine + 2 5'-Deoxyadenosine (R01078, EC 2.8.1.6). Catalysed by biotin synthase: Mlg_2436.

Further reactions:
- 8-Amino-7-(carboxyamino)nonanoate => Dethiobiotin. 8-Amino-7-(carboxyamino)nonanoate + ATP <=> Dethiobiotin + ADP + Orthophosphate (R12934, EC 6.3.3.3). Catalysed by dethiobiotin synthetase: Mlg_0292.
- Biotin => Biotinyl-5'-AMP. ATP + Biotin <=> Diphosphate + Biotinyl-5'-AMP (R01074, EC 6.3.4.15). Catalysed by BirA family transcriptional regulator, biotin operon repressor / biotin---[acetyl-CoA-carboxylase] ligase: Mlg_0440.
- Biotinyl-5'-AMP => Holo-[carboxylase]. Biotinyl-5'-AMP + Apo-[carboxylase] <=> AMP + Holo-[carboxylase] (R05145, EC 6.3.4.15). Catalysed by BirA family transcriptional regulator, biotin operon repressor / biotin---[acetyl-CoA-carboxylase] ligase: Mlg_0440.

Modules complete in this genome:
- Biotin biosynthesis, pimeloyl-ACP/CoA => biotin (M00123)
- Pimeloyl-ACP biosynthesis, BioC-BioH pathway, malonyl-ACP => pimeloyl-ACP (M00572)
